Glycerophospholipid metabolism in Nonlabens spongiae JCM 13191
Subsystem of EMBL GEMs Nonlabens spongiae JCM 13191, a genome-scale metabolic model of Nonlabens spongiae JCM 13191. It holds 84 reactions and 8 genes.
The model file names no subsystems; reactions are grouped by the subsystem or pathway that their identifiers have in BiGG, VMH, KEGG or MetaCyc, so a group may be only a fragment of its pathway.

1. 2-acyl-glycerophospho-ethanolamine acyltransferase (n-C14:1)
   2-Acyl-sn-glycero-3-phosphoethanolamine (n-C14:1) + ATP + Tetradecenoate (n-C14:1) → AMP + Phosphatidylethanolamine (ditetradec-7-enoyl, n-C14:1) + Diphosphate  (cytosol)

2. 2-acyl-glycerophospho-glycerol acyltransferase (n-C14:0)
   2-Acyl-sn-glycero-3-phosphoglycerol (n-C14:0) + ATP + Tetradecanoate (n-C14:0) → AMP + Phosphatidylglycerol (ditetradecanoyl, n-C14:0) + Diphosphate  (cytosol)

3. 2-acyl-glycerophospho-glycerol acyltransferase (n-C14:1)
   2-Acyl-sn-glycero-3-phosphoglycerol (n-C14:1) + ATP + Tetradecenoate (n-C14:1) → AMP + Phosphatidylglycerol (ditetradec-7-enoyl, n-C14:1) + Diphosphate  (cytosol)

4. 2-acyl-glycerophospho-glycerol acyltransferase (n-C16:0)
   2-Acyl-sn-glycero-3-phosphoglycerol (n-C16:0) + ATP + Hexadecanoate (n-C16:0) → AMP + Phosphatidylglycerol (dihexadecanoyl, n-C16:0) + Diphosphate  (cytosol)

5. 2-acyl-glycerophospho-glycerol acyltransferase (n-C18:1)
   2-Acyl-sn-glycero-3-phosphoglycerol (n-C18:1) + ATP + Octadecenoate (n-C18:1) → AMP + Phosphatidylglycerol (dioctadec-11-enoyl, n-C18:1) + Diphosphate  (cytosol)

6. Glycerol-3-phosphate acyltransferase (C12:0), EC 2.3.1.15
   Dodecanoyl-ACP (n-C12:0ACP) + Glycerol 3-phosphate → 1-dodecanoyl-sn-glycerol 3-phosphate + Acyl carrier protein  (cytosol)

7. 1-tetradecanoyl-sn-glycerol 3-phosphate O-acyltransferase (n-C12:0), EC 2.3.1.51
   1-dodecanoyl-sn-glycerol 3-phosphate + Dodecanoyl-ACP (n-C12:0ACP) → Acyl carrier protein + 1,2-didodecanoyl-sn-glycerol 3-phosphate  (cytosol)
   Genes: WP_085767307.1

8. CDP-diacylglycerol synthetase (n-C12:0), EC 2.7.7.41
   CTP + H+ + 1,2-didodecanoyl-sn-glycerol 3-phosphate → CDP-1,2-didodecanoylglycerol + Diphosphate  (cytosol)
   Genes: WP_085765639.1 or WP_085766810.1

9. Phosphatidylglycerol synthase (n-C12:0), EC 2.7.8.5
   CDP-1,2-didodecanoylglycerol + Glycerol 3-phosphate → CMP + H+ + Phosphatidylglycerophosphate (didodecanoyl, n-C12:0)  (cytosol)

10. Phosphatidylglycerol phosphate phosphatase (n-C14:0), EC 3.1.3.27
   H2O + Phosphatidylglycerophosphate (didodecanoyl, n-C12:0) → Phosphatidylglycerol (didodecanoyl, n-C12:0) + Phosphate  (cytosol)

11. Phosphatidylserine syntase (n-C12:0), EC 2.7.8.8
   CDP-1,2-didodecanoylglycerol + L-Serine → CMP + H+ + Phosphatidylserine (didodecanoyl, n-C12:0)  (cytosol)
   Genes: WP_085768071.1

12. Phosphatidylserine decarboxylase (n-C12:0), EC 4.1.1.65
   H+ + Phosphatidylserine (didodecanoyl, n-C12:0) → CO2 + Phosphatidylethanolamine (didodecanoyl, n-C12:0)  (cytosol)
   Genes: WP_085766811.1

13. Glycerol-3-phosphate acyltransferase (C14:0), EC 2.3.1.15
   Glycerol 3-phosphate + Myristoyl-ACP (n-C14:0ACP) → 1-tetradecanoyl-sn-glycerol 3-phosphate + Acyl carrier protein  (cytosol)

14. 1-tetradecanoyl-sn-glycerol 3-phosphate O-acyltransferase (n-C14:0), EC 2.3.1.51
   1-tetradecanoyl-sn-glycerol 3-phosphate + Myristoyl-ACP (n-C14:0ACP) → Acyl carrier protein + 1,2-ditetradecanoyl-sn-glycerol 3-phosphate  (cytosol)

15. CDP-diacylglycerol synthetase (n-C14:0), EC 2.7.7.41
   CTP + H+ + 1,2-ditetradecanoyl-sn-glycerol 3-phosphate → CDP-1,2-ditetradecanoylglycerol + Diphosphate  (cytosol)
   Genes: WP_085765639.1 or WP_085766810.1

16. Phosphatidylserine syntase (n-C14:0)
   CDP-1,2-ditetradecanoylglycerol + L-Serine → CMP + H+ + Phosphatidylserine (ditetradecanoyl, n-C14:0)  (cytosol)
   Genes: WP_085768071.1

17. Phosphatidylserine decarboxylase (n-C14:0)
   H+ + Phosphatidylserine (ditetradecanoyl, n-C14:0) → CO2 + Phosphatidylethanolamine (ditetradecanoyl, n-C14:0)  (cytosol)
   Genes: WP_085766811.1

18. Glycerol-3-phosphate acyltransferase (C14:1), EC 2.3.1.15
   Glycerol 3-phosphate + Cis-tetradec-7-enoyl-[acyl-carrier protein] (n-C14:1) → 1-tetradec-7-enoyl-sn-glycerol 3-phosphate + Acyl carrier protein  (cytosol)

19. 1-tetradec-7-enoyl-sn-glycerol 3-phosphate O-acyltransferase (n-C14:1), EC 2.3.1.51
   1-tetradec-7-enoyl-sn-glycerol 3-phosphate + Cis-tetradec-7-enoyl-[acyl-carrier protein] (n-C14:1) → Acyl carrier protein + 1,2-ditetradec-7-enoyl-sn-glycerol 3-phosphate  (cytosol)

20. CDP-diacylglycerol synthetase (n-C14:1), EC 2.7.7.41
   CTP + H+ + 1,2-ditetradec-7-enoyl-sn-glycerol 3-phosphate → CDP-1,2-ditetradec-7-enoylglycerol + Diphosphate  (cytosol)
   Genes: WP_085766810.1

21. CDP-Diacylglycerol pyrophostatase (n-C14:1), EC 3.6.1.26
   CDP-1,2-ditetradec-7-enoylglycerol + H2O → CMP + 2 H+ + 1,2-ditetradec-7-enoyl-sn-glycerol 3-phosphate  (cytosol)

22. Glycerol-3-phosphate acyltransferase (C16:0), EC 2.3.1.15
   Glycerol 3-phosphate + Palmitoyl-ACP (n-C16:0ACP) → 1-hexadecanoyl-sn-glycerol 3-phosphate + Acyl carrier protein  (cytosol)

23. 1-hexadecanoyl-sn-glycerol 3-phosphate O-acyltransferase (n-C16:0), EC 2.3.1.51
   1-hexadecanoyl-sn-glycerol 3-phosphate + Palmitoyl-ACP (n-C16:0ACP) → Acyl carrier protein + 1,2-dihexadecanoyl-sn-glycerol 3-phosphate  (cytosol)
   Genes: WP_085767307.1

24. CDP-diacylglycerol synthetase (n-C16:0), EC 2.7.7.41
   CTP + H+ + 1,2-dihexadecanoyl-sn-glycerol 3-phosphate → CDP-1,2-dihexadecanoylglycerol + Diphosphate  (cytosol)
   Genes: WP_085765639.1 or WP_085766810.1

25. Phosphatidylserine syntase (n-C16:0), EC 2.7.8.8
   CDP-1,2-dihexadecanoylglycerol + L-Serine → CMP + H+ + Phosphatidylserine (dihexadecanoyl, n-C16:0)  (cytosol)
   Genes: WP_085768071.1

26. Phosphatidylserine decarboxylase (n-C16:0), EC 4.1.1.65
   H+ + Phosphatidylserine (dihexadecanoyl, n-C16:0) → CO2 + Phosphatidylethanolamine (dihexadecanoyl, n-C16:0)  (cytosol)
   Genes: WP_085766811.1

27. Glycerol-3-phosphate acyltransferase (C16:1), EC 2.3.1.15
   Glycerol 3-phosphate + Cis-hexadec-9-enoyl-[acyl-carrier protein] (n-C16:1) → 1-hexadec-9-enoyl-sn-glycerol 3-phosphate + Acyl carrier protein  (cytosol)

28. 1-hexadec-7-enoyl-sn-glycerol 3-phosphate O-acyltransferase (n-C16:1), EC 2.3.1.51
   1-hexadec-9-enoyl-sn-glycerol 3-phosphate + Cis-hexadec-9-enoyl-[acyl-carrier protein] (n-C16:1) → Acyl carrier protein + 1,2-dihexadec-9-enoyl-sn-glycerol 3-phosphate  (cytosol)
   Genes: WP_085767307.1

29. CDP-diacylglycerol synthetase (n-C16:1), EC 2.7.7.41
   CTP + H+ + 1,2-dihexadec-9-enoyl-sn-glycerol 3-phosphate → CDP-1,2-dihexadec-9-enoylglycerol + Diphosphate  (cytosol)
   Genes: WP_085765639.1 or WP_085766810.1

30. Phosphatidylglycerol synthase (n-C16:1), EC 2.7.8.5
   CDP-1,2-dihexadec-9-enoylglycerol + Glycerol 3-phosphate → CMP + H+ + Phosphatidylglycerophosphate (dihexadec-9-enoyl, n-C16:1)  (cytosol)

31. Phosphatidylglycerol phosphate phosphatase (n-C16:1), EC 3.1.3.27
   H2O + Phosphatidylglycerophosphate (dihexadec-9-enoyl, n-C16:1) → Phosphatidylglycerol (dihexadec-9-enoyl, n-C16:1) + Phosphate  (cytosol)

32. Phosphatidylserine syntase (n-C16:1), EC 2.7.8.8
   CDP-1,2-dihexadec-9-enoylglycerol + L-Serine → CMP + H+ + Phosphatidylserine (dihexadec-9-enoyl, n-C16:1)  (cytosol)
   Genes: WP_085768071.1

33. Phosphatidylserine decarboxylase (n-C16:1), EC 4.1.1.65
   H+ + Phosphatidylserine (dihexadec-9-enoyl, n-C16:1) → CO2 + Phosphatidylethanolamine (dihexadec-9enoyl, n-C16:1)  (cytosol)
   Genes: WP_085766811.1

34. Glycerol-3-phosphate acyltransferase (C18:0), EC 2.3.1.15
   Glycerol 3-phosphate + Octadecanoyl-ACP (n-C18:0ACP) → 1-octadecanoyl-sn-glycerol 3-phosphate + Acyl carrier protein  (cytosol)

35. 1-octadecanoyl-sn-glycerol 3-phosphate O-acyltransferase (n-C18:0), EC 2.3.1.51
   1-octadecanoyl-sn-glycerol 3-phosphate + Octadecanoyl-ACP (n-C18:0ACP) → Acyl carrier protein + 1,2-dioctadecanoyl-sn-glycerol 3-phosphate  (cytosol)
   Genes: WP_085767307.1

36. CDP-diacylglycerol synthetase (n-C18:0), EC 2.7.7.41
   CTP + H+ + 1,2-dioctadecanoyl-sn-glycerol 3-phosphate → CDP-1,2-dioctadecanoylglycerol + Diphosphate  (cytosol)
   Genes: WP_085765639.1 or WP_085766810.1

37. Phosphatidylglycerol synthase (n-C18:0), EC 2.7.8.5
   CDP-1,2-dioctadecanoylglycerol + Glycerol 3-phosphate → CMP + H+ + Phosphatidylglycerophosphate (dioctadecanoyl, n-C18:0)  (cytosol)

38. Phosphatidylglycerol phosphate phosphatase (n-C18:0), EC 3.1.3.27
   H2O + Phosphatidylglycerophosphate (dioctadecanoyl, n-C18:0) → Phosphatidylglycerol (dioctadecanoyl, n-C18:0) + Phosphate  (cytosol)

39. Phosphatidylserine syntase (n-C18:0), EC 2.7.8.8
   CDP-1,2-dioctadecanoylglycerol + L-Serine → CMP + H+ + Phosphatidylserine (dioctadecanoyl, n-C18:0)  (cytosol)
   Genes: WP_085768071.1

40. Phosphatidylserine decarboxylase (n-C18:0), EC 4.1.1.65
   H+ + Phosphatidylserine (dioctadecanoyl, n-C18:0) → CO2 + Phosphatidylethanolamine (dioctadecanoyl, n-C18:0)  (cytosol)
   Genes: WP_085766811.1

41. Glycerol-3-phosphate acyltransferase (C18:1), EC 2.3.1.15
   Glycerol 3-phosphate + Cis-octadec-11-enoyl-[acyl-carrier protein] (n-C18:1) → 1-octadec-11-enoyl-sn-glycerol 3-phosphate + Acyl carrier protein  (cytosol)

42. 1-octadec-7-enoyl-sn-glycerol 3-phosphate O-acyltransferase (n-C18:1), EC 2.3.1.51
   1-octadec-11-enoyl-sn-glycerol 3-phosphate + Cis-octadec-11-enoyl-[acyl-carrier protein] (n-C18:1) → Acyl carrier protein + 1,2-dioctadec-11-enoyl-sn-glycerol 3-phosphate  (cytosol)
   Genes: WP_085767307.1

43. CDP-diacylglycerol synthetase (n-C18:1), EC 2.7.7.41
   CTP + H+ + 1,2-dioctadec-11-enoyl-sn-glycerol 3-phosphate → CDP-1,2-dioctadec-11-enoylglycerol + Diphosphate  (cytosol)
   Genes: WP_085765639.1 or WP_085766810.1

44. Phosphatidylserine syntase (n-C18:1), EC 2.7.8.8
   CDP-1,2-dioctadec-11-enoylglycerol + L-Serine → CMP + H+ + Phosphatidylserine (dioctadec-11-enoyl, n-C18:1)  (cytosol)
   Genes: WP_085768071.1

45. Phosphatidylserine decarboxylase (n-C18:1), EC 4.1.1.65
   H+ + Phosphatidylserine (dioctadec-11-enoyl, n-C18:1) → CO2 + Phosphatidylethanolamine (dioctadec-11-enoyl, n-C18:1)  (cytosol)
   Genes: WP_085766811.1

46. Glycerol-3-phosphate dehydrogenase (NAD), EC 1.1.1.94
   Glycerol 3-phosphate + Nicotinamide adenine dinucleotide ⇌ Dihydroxyacetone phosphate + H+ + Nicotinamide adenine dinucleotide - reduced  (cytosol)
   Genes: WP_085765316.1 or WP_085766943.1

47. Phospholipase A1 (phosphatidylethanolamine, n-C14:1) (periplasm)
   H2O + Phosphatidylethanolamine (ditetradec-7-enoyl, n-C14:1) → 2-Acyl-sn-glycero-3-phosphoethanolamine (n-C14:1) + H+ + Tetradecenoate (n-C14:1)  (periplasm)

48. Phospholipase A1 (phosphatidylglycerol, n-C14:0) (periplasm)
   H2O + Phosphatidylglycerol (ditetradecanoyl, n-C14:0) → 2-Acyl-sn-glycero-3-phosphoglycerol (n-C14:0) + H+ + Tetradecanoate (n-C14:0)  (periplasm)

49. Phospholipase A1 (phosphatidylglycerol, n-C14:1) (periplasm)
   H2O + Phosphatidylglycerol (ditetradec-7-enoyl, n-C14:1) → 2-Acyl-sn-glycero-3-phosphoglycerol (n-C14:1) + H+ + Tetradecenoate (n-C14:1)  (periplasm)

50. Phospholipase A1 (phosphatidylglycerol, n-C16:0) (periplasm)
   H2O + Phosphatidylglycerol (dihexadecanoyl, n-C16:0) → 2-Acyl-sn-glycero-3-phosphoglycerol (n-C16:0) + H+ + Hexadecanoate (n-C16:0)  (periplasm)

51. Phospholipase A1 (phosphatidylglycerol, n-C18:1) (periplasm)
   H2O + Phosphatidylglycerol (dioctadec-11-enoyl, n-C18:1) → 2-Acyl-sn-glycero-3-phosphoglycerol (n-C18:1) + H+ + Octadecenoate (n-C18:1)  (periplasm)

52. Phospholipase A2 (phosphatidate, n-C12:0) (periplasm), EC 3.1.1.4
   H2O + 1,2-didodecanoyl-sn-glycerol 3-phosphate → 1-dodecanoyl-sn-glycerol 3-phosphate + Dodecanoate (n-C12:0) + H+  (periplasm)

53. Lysophospholipase L1 (2-acylglycerophosphotidate, n-C12:0) (periplasm), EC 3.1.1.5
   1-dodecanoyl-sn-glycerol 3-phosphate + H2O → Dodecanoate (n-C12:0) + Glycerol 3-phosphate + H+  (periplasm)
   Genes: WP_085765603.1

54. Phospholipase A2 (phosphatidate, n-C14:0) (periplasm), EC 3.1.1.4
   H2O + 1,2-ditetradecanoyl-sn-glycerol 3-phosphate → 1-tetradecanoyl-sn-glycerol 3-phosphate + H+ + Tetradecanoate (n-C14:0)  (periplasm)

55. Lysophospholipase L1 (2-acylglycerophosphotidate, n-C14:0) (periplasm), EC 3.1.1.5
   1-tetradecanoyl-sn-glycerol 3-phosphate + H2O → Glycerol 3-phosphate + H+ + Tetradecanoate (n-C14:0)  (periplasm)
   Genes: WP_085765603.1

56. Phospholipase A2 (phosphatidate, n-C14:1) (periplasm), EC 3.1.1.4
   H2O + 1,2-ditetradec-7-enoyl-sn-glycerol 3-phosphate → 1-tetradec-7-enoyl-sn-glycerol 3-phosphate + H+ + Tetradecenoate (n-C14:1)  (periplasm)

57. Lysophospholipase L1 (2-acylglycerophosphotidate, n-C14:1) (periplasm), EC 3.1.1.5
   1-tetradec-7-enoyl-sn-glycerol 3-phosphate + H2O → Glycerol 3-phosphate + H+ + Tetradecenoate (n-C14:1)  (periplasm)
   Genes: WP_085765603.1

58. Phospholipase A2 (phosphatidate, n-C16:0) (periplasm), EC 3.1.1.4
   H2O + 1,2-dihexadecanoyl-sn-glycerol 3-phosphate → 1-hexadecanoyl-sn-glycerol 3-phosphate + H+ + Hexadecanoate (n-C16:0)  (periplasm)

59. Lysophospholipase L1 (2-acylglycerophosphotidate, n-C16:0) (periplasm), EC 3.1.1.5
   1-hexadecanoyl-sn-glycerol 3-phosphate + H2O → Glycerol 3-phosphate + H+ + Hexadecanoate (n-C16:0)  (periplasm)
   Genes: WP_085765603.1

60. Phospholipase A2 (phosphatidate, n-C16:1) (periplasm)
   H2O + 1,2-dihexadec-9-enoyl-sn-glycerol 3-phosphate → 1-hexadec-9-enoyl-sn-glycerol 3-phosphate + H+ + Hexadecenoate (n-C16:1)  (periplasm)

61. Lysophospholipase L1 (2-acylglycerophosphotidate, n-C16:1) (periplasm)
   1-hexadec-9-enoyl-sn-glycerol 3-phosphate + H2O → Glycerol 3-phosphate + H+ + Hexadecenoate (n-C16:1)  (periplasm)
   Genes: WP_085765603.1

62. Phospholipase A2 (phosphatidate, n-C18:0) (periplasm), EC 3.1.1.4
   H2O + 1,2-dioctadecanoyl-sn-glycerol 3-phosphate → 1-octadecanoyl-sn-glycerol 3-phosphate + H+ + Octadecanoate (n-C18:0)  (periplasm)

63. Lysophospholipase L1 (2-acylglycerophosphotidate, n-C18:0) (periplasm), EC 3.1.1.5
   1-octadecanoyl-sn-glycerol 3-phosphate + H2O → Glycerol 3-phosphate + H+ + Octadecanoate (n-C18:0)  (periplasm)
   Genes: WP_085765603.1

64. Phospholipase A2 (phosphatidate, n-C18:1) (periplasm)
   H2O + 1,2-dioctadec-11-enoyl-sn-glycerol 3-phosphate → 1-octadec-11-enoyl-sn-glycerol 3-phosphate + H+ + Octadecenoate (n-C18:1)  (periplasm)

65. Lysophospholipase L1 (2-acylglycerophosphotidate, n-C18:1) (periplasm)
   1-octadec-11-enoyl-sn-glycerol 3-phosphate + H2O → Glycerol 3-phosphate + H+ + Octadecenoate (n-C18:1)  (periplasm)
   Genes: WP_085765603.1

66. Phospholipase A2 (phosphatidylethanolamine, n-C12:0) (periplasm)
   H2O + Phosphatidylethanolamine (didodecanoyl, n-C12:0) → 1-Acyl-sn-glycero-3-phosphoethanolamine (n-C12:0) + Dodecanoate (n-C12:0) + H+  (periplasm)

67. Lysophospholipase L1 (2-acylglycerophosphoethanolamine, n-C12:0) (periplasm)
   1-Acyl-sn-glycero-3-phosphoethanolamine (n-C12:0) + H2O → Dodecanoate (n-C12:0) + Sn-Glycero-3-phosphoethanolamine + H+  (periplasm)
   Genes: WP_085765603.1

68. Phospholipase A2 (phosphatidylethanolamine, n-C14:0) (periplasm)
   H2O + Phosphatidylethanolamine (ditetradecanoyl, n-C14:0) → 1-Acyl-sn-glycero-3-phosphoethanolamine (n-C14:0) + H+ + Tetradecanoate (n-C14:0)  (periplasm)

69. Lysophospholipase L1 (2-acylglycerophosphoethanolamine, n-C14:0) (periplasm)
   1-Acyl-sn-glycero-3-phosphoethanolamine (n-C14:0) + H2O → Sn-Glycero-3-phosphoethanolamine + H+ + Tetradecanoate (n-C14:0)  (periplasm)
   Genes: WP_085765603.1

70. Phospholipase A2 (phosphatidylethanolamine, n-C16:0) (periplasm)
   H2O + Phosphatidylethanolamine (dihexadecanoyl, n-C16:0) → 1-Acyl-sn-glycero-3-phosphoethanolamine (n-C16:0) + H+ + Hexadecanoate (n-C16:0)  (periplasm)

71. Lysophospholipase L1 (2-acylglycerophosphoethanolamine, n-C16:0) (periplasm)
   1-Acyl-sn-glycero-3-phosphoethanolamine (n-C16:0) + H2O → Sn-Glycero-3-phosphoethanolamine + H+ + Hexadecanoate (n-C16:0)  (periplasm)
   Genes: WP_085765603.1

72. Phospholipase A2 (phosphatidylethanolamine, n-C16:1) (periplasm)
   H2O + Phosphatidylethanolamine (dihexadec-9enoyl, n-C16:1) → 1-Acyl-sn-glycero-3-phosphoethanolamine (n-C16:1) + H+ + Hexadecenoate (n-C16:1)  (periplasm)

73. Lysophospholipase L1 (2-acylglycerophosphoethanolamine, n-C16:1) (periplasm)
   1-Acyl-sn-glycero-3-phosphoethanolamine (n-C16:1) + H2O → Sn-Glycero-3-phosphoethanolamine + H+ + Hexadecenoate (n-C16:1)  (periplasm)
   Genes: WP_085765603.1

74. Phospholipase A2 (phosphatidylethanolamine, n-C18:0) (periplasm)
   H2O + Phosphatidylethanolamine (dioctadecanoyl, n-C18:0) → 1-Acyl-sn-glycero-3-phosphoethanolamine (n-C18:0) + H+ + Octadecanoate (n-C18:0)  (periplasm)

75. Lysophospholipase L1 (2-acylglycerophosphoethanolamine, n-C18:0) (periplasm)
   1-Acyl-sn-glycero-3-phosphoethanolamine (n-C18:0) + H2O → Sn-Glycero-3-phosphoethanolamine + H+ + Octadecanoate (n-C18:0)  (periplasm)
   Genes: WP_085765603.1

76. Phospholipase A2 (phosphatidylethanolamine, n-C18:1) (periplasm)
   H2O + Phosphatidylethanolamine (dioctadec-11-enoyl, n-C18:1) → 1-Acyl-sn-glycero-3-phosphoethanolamine (n-C18:1) + H+ + Octadecenoate (n-C18:1)  (periplasm)

77. Lysophospholipase L1 (2-acylglycerophosphoethanolamine, n-C18:1) (periplasm)
   1-Acyl-sn-glycero-3-phosphoethanolamine (n-C18:1) + H2O → Sn-Glycero-3-phosphoethanolamine + H+ + Octadecenoate (n-C18:1)  (periplasm)
   Genes: WP_085765603.1

78. Phospholipase A2 (phosphatidylglycerol, n-C12:0) (periplasm)
   H2O + Phosphatidylglycerol (didodecanoyl, n-C12:0) → 1-Acyl-sn-glycero-3-phosphoglycerol (n-C12:0) + Dodecanoate (n-C12:0) + H+  (periplasm)

79. Lysophospholipase L1 (2-acylglycerophosphoglycerol, n-C12:0) (periplasm)
   1-Acyl-sn-glycero-3-phosphoglycerol (n-C12:0) + H2O → Dodecanoate (n-C12:0) + Glycerophosphoglycerol + H+  (periplasm)
   Genes: WP_085765603.1

80. Glycerophosphodiester phosphodiesterase (Glycerophosphoglycerol), EC 3.1.4.46
   Glycerophosphoglycerol + H2O → Glycerol + Glycerol 3-phosphate + H+  (periplasm)

81. Phospholipase A2 (phosphatidylglycerol, n-C16:1) (periplasm)
   H2O + Phosphatidylglycerol (dihexadec-9-enoyl, n-C16:1) → 1-Acyl-sn-glycero-3-phosphoglycerol (n-C16:1) + H+ + Hexadecenoate (n-C16:1)  (periplasm)

82. Lysophospholipase L1 (2-acylglycerophosphoglycerol, n-C16:1) (periplasm)
   1-Acyl-sn-glycero-3-phosphoglycerol (n-C16:1) + H2O → Glycerophosphoglycerol + H+ + Hexadecenoate (n-C16:1)  (periplasm)
   Genes: WP_085765603.1

83. Phospholipase A2 (phosphatidylglycerol, n-C18:0) (periplasm)
   H2O + Phosphatidylglycerol (dioctadecanoyl, n-C18:0) → 1-Acyl-sn-glycero-3-phosphoglycerol (n-C18:0) + H+ + Octadecanoate (n-C18:0)  (periplasm)

84. Lysophospholipase L1 (2-acylglycerophosphoglycerol, n-C18:0) (periplasm)
   1-Acyl-sn-glycero-3-phosphoglycerol (n-C18:0) + H2O → Glycerophosphoglycerol + H+ + Octadecanoate (n-C18:0)  (periplasm)
   Genes: WP_085765603.1